EMBL GEMs Spirosoma montaniterrae DY10: Nitrogen metabolism
Organism: Spirosoma montaniterrae DY10
8 reactions and 7 genes.
The model file names no subsystems; reactions are grouped by the subsystem or pathway that their identifiers have in BiGG, VMH, KEGG or MetaCyc, so a group may be only a fragment of its pathway.

1. Agmatine deaminase, EC 3.5.3.12
   Agmatine + H2O → H+ + Ammonium + N-Carbamoylputrescine  (cytosol)
   Genes: WP_077133842.1

2. N-carbamoylputrescine amidohydrolase
   2 H+ + 2 H2O + N-Carbamoylputrescine → Bicarbonate + Ammonium + Putrescine  (cytosol)
   Genes: WP_077131079.1

3. Allantoinase, EC 3.5.2.5
   Allantoin + H2O → Allantoate + H+  (cytosol)
   Genes: WP_077131214.1

4. GLYCL 2, EC 2.1.2.10
   CO2 + 5,10-Methylenetetrahydrofolate + NADH + Ammonium → Glycine + NAD+ + 5,6,7,8-Tetrahydrofolate  (cytosol)
   Genes: WP_077133479.1

5. Carboxylic acid dissociation
   CO2 + H2O ⇌ Carbonic acid  (cytosol)
   Genes: WP_077130514.1 or WP_083732989.1

6. Ferredoxin-nitrate reductase, EC 1.7.7.2
   2 H+ + Nitrate + 2 Reduced ferredoxin → H2O + Nitrite + 2 Oxidized ferredoxin  (cytosol)
   Genes: WP_077133248.1

7. Nitrite Reductase (Ubiquinole-8, periplasm)
   3 Ubiquinol-8 [cytosol] + 2 H+ [periplasm] + Nitrite [periplasm] → 3 Ubiquinone-8 [cytosol] + 2 H2O [periplasm] + Ammonium [periplasm]

8. Ureidoglycolate hydrolase, EC 3.5.3.19
   2 H+ + H2O + (-)-Ureidoglycolate → CO2 + Glyoxylate + 2 Ammonium  (cytosol)

Genes: WP_077133842.1, WP_077131214.1, WP_077131079.1, WP_077133479.1, WP_077130514.1, WP_083732989.1, WP_077133248.1